# Selenocompound metabolism - Photorhabdus laumondii subsp. laumondii TTO1
KEGG pathway plu00450
Organism: Photorhabdus laumondii subsp. laumondii TTO1 (Prokaryotes > Bacteria > Enterobacteria > Photorhabdus)
Projected from a reference pathway through KEGG orthologs, so not all of it need apply to this organism.
Class: Metabolism > Metabolism of other amino acids

## Reactions
  L-Selenocysteine => L-Alanine + Hydrogen selenide. L-Selenocysteine + Reduced acceptor <=> Hydrogen selenide + L-Alanine + Acceptor (R03599, EC 4.4.1.16). Catalysed by cysteine desulfurase / selenocysteine lyase: sufS (plu2618).
  Hydrogen selenide => Selenophosphoric acid. ATP + Hydrogen selenide + H2O <=> AMP + Selenophosphoric acid + Orthophosphate (R03595, EC 2.7.9.3). Catalysed by selenide, water dikinase: selD (plu2551).
  L-Seryl-tRNA(Sec) + Selenophosphoric acid => L-Selenocysteinyl-tRNA(Sec). L-Seryl-tRNA(Sec) + Selenophosphoric acid <=> L-Selenocysteinyl-tRNA(Sec) + Orthophosphate (R08219, EC 2.9.1.1). Catalysed by L-seryl-tRNA(Ser) seleniumtransferase: selA (plu4897).
  Selenate => Adenylyl selenate. ATP + Selenate <=> Diphosphate + Adenylyl selenate (R04929, EC 2.7.7.4). Catalysed by sulfate adenylyltransferase subunit 1: cysN (plu0710); sulfate adenylyltransferase subunit 2: cysD (plu0709).
  Se-Methyl-L-selenocysteine => Methaneselenol. Se-Methyl-L-selenocysteine + H2O <=> Pyruvate + Ammonia + Methaneselenol (R09366, EC 4.4.1.1). Catalysed by cystathionine gamma-lyase: unnamed protein product (plu0523).
  L-Selenocysteine => L-Selenocystathionine. O-Phosphorylhomoserine + L-Selenocysteine <=> L-Selenocystathionine + Orthophosphate (R04944, EC 2.5.1.48). Catalysed by cystathionine gamma-synthase: metB (plu4756).
  L-Selenocystathionine => Selenohomocysteine. L-Selenocystathionine + H2O <=> Selenohomocysteine + Ammonia + Pyruvate (R04941, EC 4.4.1.13). Catalysed by cysteine-S-conjugate beta-lyase: metC (plu3942); cysteine-S-conjugate beta-lyase: unnamed protein product (plu3731).
  Selenohomocysteine => L-Selenomethionine. Selenohomocysteine + 5-Methyltetrahydropteroyltri-L-glutamate <=> L-Selenomethionine + Tetrahydropteroyltri-L-glutamate (R09365, EC 2.1.1.14). Catalysed by 5-methyltetrahydropteroyltriglutamate--homocysteine methyltransferase: metE (plu4420).
  L-Selenomethionine => Methaneselenol. L-Selenomethionine + H2O <=> Methaneselenol + Ammonia + 2-Oxobutanoate (R04770, EC 4.4.1.1). Catalysed by cystathionine gamma-lyase: unnamed protein product.
  L-Selenomethionine => Selenomethionyl-tRNA(Met). ATP + L-Selenomethionine + tRNA(Met) <=> AMP + Diphosphate + Selenomethionyl-tRNA(Met) (R04773, EC 6.1.1.10). Catalysed by methionyl-tRNA synthetase: unnamed protein product (plu4265), metG (plu1554).
  L-Selenocysteine => L-Selenocystathionine. O-Succinyl-L-homoserine + L-Selenocysteine <=> L-Selenocystathionine + Succinate (R04946, EC 2.5.1.48). Catalysed by cystathionine gamma-synthase: metB.
  Selenite => Hydrogen selenide. Hydrogen selenide + 3 NADP+ + 3 H2O <=> Selenite + 3 NADPH + 5 H+ (R03596, EC 1.8.1.9). Catalysed by thioredoxin reductase (NADPH): trxB (plu1599).
  Methylselenic acid => Methaneselenol. 2 NADPH + 2 H+ + Methylselenic acid <=> 2 NADP+ + 2 H2O + Methaneselenol (R09372, EC 1.8.1.9). Catalysed by thioredoxin reductase (NADPH): trxB.
